Pathway: Glyoxylate and dicarboxylate metabolism - Sphingobacteriaceae bacterium GW460-11-11-14-LB5
KEGG pathway sbx00630
Organism: Sphingobacteriaceae bacterium GW460-11-11-14-LB5 (Prokaryotes > Bacteria > Bacteroidota > unclassified Sphingobacteriaceae)
Projected from a reference pathway through KEGG orthologs, so not all of it need apply to this organism.
Class: Metabolism > Carbohydrate metabolism

Glyoxylate cycle (module M00012, partly present)
Step 1: Acetyl-CoA + Oxaloacetate <=> Citrate. Citrate + CoA <=> Acetyl-CoA + H2O + Oxaloacetate (R00351, EC 2.3.3.1). Catalysed by citrate synthase: CA265_08845.
Step 2: Citrate <=> cis-Aconitate. Citrate <=> cis-Aconitate + H2O (R01325, EC 4.2.1.3). Catalysed by aconitate hydratase: CA265_16405; aconitate hydratase 2 / 2-methylisocitrate dehydratase: CA265_16400.
Step 3: cis-Aconitate <=> Isocitrate. Isocitrate <=> cis-Aconitate + H2O (R01900, EC 4.2.1.3). Catalysed by aconitate hydratase: CA265_16405; aconitate hydratase 2 / 2-methylisocitrate dehydratase: CA265_16400.
Step 4: Isocitrate => Glyoxylate. Reaction R00479. No gene is listed for this step.
Step 5: Acetyl-CoA + Glyoxylate => (S)-Malate. Reaction R00472 or R00473 then R10612. No gene is listed for this step.
Step 6: (S)-Malate <=> Oxaloacetate. (S)-Malate + NAD+ <=> Oxaloacetate + NADH + H+ (R00342, EC 1.1.1.37). Catalysed by malate dehydrogenase: CA265_03080.

Propanoyl-CoA metabolism, propanoyl-CoA => succinyl-CoA (module M00741, partly present)
Step 1: Propanoyl-CoA => (S)-Methylmalonyl-CoA. ATP + Propanoyl-CoA + HCO3- <=> ADP + Orthophosphate + (S)-Methylmalonyl-CoA (R01859, EC 6.4.1.3). Catalysed by propionyl-CoA carboxylase beta subunit: CA265_16635.
Step 2: (S)-Methylmalonyl-CoA => (R)-Methylmalonyl-CoA. (R)-Methylmalonyl-CoA <=> (S)-Methylmalonyl-CoA (R02765, EC 5.1.99.1). Catalysed by methylmalonyl-CoA/ethylmalonyl-CoA epimerase: CA265_10820.
Step 3: (R)-Methylmalonyl-CoA <=> Succinyl-CoA (R00833, EC 5.4.99.2). Catalysed by methylmalonyl-CoA mutase, N-terminal domain: CA265_25460; methylmalonyl-CoA mutase, C-terminal domain: CA265_20010.

Further reactions
  Acetyl-CoA => Acetoacetyl-CoA. 2 Acetyl-CoA <=> CoA + Acetoacetyl-CoA (R00238, EC 2.3.1.9). Catalysed by acetyl-CoA C-acetyltransferase: CA265_06590.
  (2S)-Ethylmalonyl-CoA <=> (2R)-Ethylmalonyl-CoA (R09979, EC 5.1.99.1). Catalysed by methylmalonyl-CoA/ethylmalonyl-CoA epimerase: CA265_10820.
  Hydrogen peroxide => Oxygen. 2 Hydrogen peroxide <=> Oxygen + 2 H2O (R00009, EC 1.11.1.6). Catalysed by catalase: katE (CA265_12385).
  Glycine => L-Serine. 5,10-Methylenetetrahydrofolate + Glycine + H2O <=> Tetrahydrofolate + L-Serine (R00945, EC 2.1.2.1). Catalysed by glycine hydroxymethyltransferase: glyA (CA265_19165).
  Hydroxypyruvate => D-Glycerate. D-Glycerate + NAD+ <=> Hydroxypyruvate + NADH + H+ (R01388, EC 1.1.1.26). Catalysed by glyoxylate reductase: CA265_17230.
  Glycine => Ammonia. Glycine + Tetrahydrofolate + NAD+ <=> 5,10-Methylenetetrahydrofolate + Ammonia + CO2 + NADH + H+ (R01221, EC 1.4.1.27). Catalysed by glycine cleavage system P protein (glycine dehydrogenase): CA265_25185; dihydrolipoyl dehydrogenase: CA265_05155, CA265_24150; glycine cleavage system T protein (aminomethyltransferase): CA265_23960; glycine cleavage system H protein: CA265_18980.
  Glycolate <=> Glyoxylate. Glycolate + NAD+ <=> Glyoxylate + NADH + H+ (R00717, EC 1.1.1.26). Catalysed by glyoxylate reductase: CA265_17230.
  L-Glutamate => L-Glutamine. ATP + L-Glutamate + Ammonia <=> ADP + Orthophosphate + L-Glutamine (R00253, EC 6.3.1.2). Catalysed by glutamine synthetase: CA265_05180, CA265_24865.
  Hydroxypyruvate <=> 2-Hydroxy-3-oxopropanoate (R01394, EC 5.3.1.22). Catalysed by hydroxypyruvate isomerase: CA265_15380, CA265_14045.
  Acetate => Acetyl-CoA. ATP + Acetate + CoA <=> AMP + Diphosphate + Acetyl-CoA (R00235, EC 6.2.1.1). Catalysed by acetyl-CoA synthetase: CA265_16340.
  4-Hydroxy-2-oxoglutarate <=> Pyruvate + Glyoxylate (R00470, EC 4.1.3.42). Catalysed by 2-dehydro-3-deoxyphosphogluconate aldolase / (4S)-4-hydroxy-2-oxoglutarate aldolase: CA265_19860.
  N-Formylderivatives => Formate. 10-Formyltetrahydrofolate + H2O <=> Formate + Tetrahydrofolate (R00944, EC 3.5.1.10). Catalysed by formyltetrahydrofolate deformylase: CA265_21155.

Modules complete in this genome
  Glycine cleavage system (M00621)
